Riboflavin/FAD biosynthesis in Carboxydothermus hydrogenoformans Z-2901

Genome GCF_000012865.1 (Clostridia); 7 of 12 orthologous groups present.

- ribA, GTP cyclohydrolase II (COG0807; EC 3.5.4.25): CHY_RS06860 (WP_011344380.1, 401 aa)
- RibD1, Diaminohydroxyphosphoribosylaminopyrimidine deaminase (COG0117; EC 3.5.4.26): CHY_RS06870 (WP_011344382.1, 361 aa)
- RibD2, 5-amino-6-(5-phosphoribosylamino)uracil reductase (COG1985; EC 1.1.1.193): CHY_RS06870 (WP_011344382.1, 361 aa)
- RibB, 3,4-dihydroxy-2-butanone 4-phosphate synthase (COG0108; EC 4.1.99.12): CHY_RS06860 (WP_011344380.1, 401 aa)
- RibE, 6,7-dimethyl-8-ribityllumazine synthase (COG0054; EC 2.5.1.78): CHY_RS06855 (WP_011344379.1, 152 aa)
- RibC, Riboflavin synthase (COG0307; EC 2.5.1.9): CHY_RS06865 (WP_011344381.1, 213 aa)
- RibF1, FAD synthase (COG0196; EC 2.7.7.2): CHY_RS08225 (WP_011344656.1, 307 aa)
Not found in this genome: gch3 (COG2429), ArfB (COG1402), RibCA (COG1731), RifK (COG1339), RibL (COG0615)
